Organism: Brassica rapa
Source: MapMan bin assignment (PLAZA 5.0)

Genes assigned to this bin (5):
BraA06t25380Z, BraSC103t45479Z, BraSC138t45558Z, BraSC58t46498Z, BraSC59t46576Z

MapMan bin: Photosynthesis > photophosphorylation > photosystem II > PS-II complex > component PsbH
Identifier: 1.1.1.2.3
Parent bin: Photosynthesis > photophosphorylation > photosystem II > PS-II complex
